# Protein export - Escherichia ruysiae
KEGG pathway eruy03060
Organism: Escherichia ruysiae (Prokaryotes > Bacteria > Enterobacteria > Escherichia)
Genes are placed on KEGG's reference pathway by orthology. The organism may not use every step.
Class: Genetic Information Processing > Folding, sorting and degradation

The protein export is the active transport of proteins from the cytoplasm to the exterior of the cell, or to the periplasmic compartment in Gram-negative bacteria. The sec dependent pathway is the general protein export system that transports newly synthesized proteins into or across the cell membrane. The translocation channel is formed from a conserved trimeric membrane protein complex, called the Sec61/SecY complex. The twin-arginine translocation (Tat) pathway is another protein transport system that transports folded proteins in bacteria, archaea, and chloroplasts. Many Tat systems comprise three functionally different membrane proteins, TatA, TatB, and TatC, but TatA and TatE seem to have overlapping functions, with TatA having by far the more important role.

## Genes
  secY (OSH18_10655): preprotein translocase subunit SecY [K03076]
  secE (OSH18_14245): preprotein translocase subunit SecE [K03073]
  secG (OSH18_10025): preprotein translocase subunit SecG [K03075]
  secD (OSH18_07445): protein translocase subunit SecD [K03072]
  secF (OSH18_07440): protein translocase subunit SecF [K03074]
  yajC (OSH18_07450): preprotein translocase subunit YajC [K03210]
  yidC (OSH18_13065): membrane protein insertase YidC [K03217]
  secA (OSH18_09130): preprotein translocase subunit SecA [K03070; EC 7.4.2.8]
  secB (OSH18_13665): protein-export chaperone SecB [K03071]
  secM (OSH18_09135): secA translation cis-regulator SecM [K13301]
  ffh (OSH18_18495): signal recognition particle protein [K03106; EC 3.6.5.4]
  ftsY (OSH18_11465): signal recognition particle-docking protein FtsY [K03110]
  tatA (OSH18_12440): Sec-independent protein translocase subunit TatA [K03116]
  tatB (OSH18_12435): Sec-independent protein translocase protein TatB [K03117]
  tatC (OSH18_12430): Sec-independent protein translocase subunit TatC [K03118]
  tatE (OSH18_06475): twin-arginine translocase subunit TatE [K03425]
  lepB (OSH18_18715): signal peptidase I [K03100; EC 3.4.21.89]
  lspA (OSH18_09470): signal peptidase II [K03101; EC 3.4.23.36]
